# Methane metabolism - Flavivirga eckloniae
KEGG pathway fek00680
Organism: Flavivirga eckloniae (Prokaryotes > Bacteria > Bacteroidota > Flavivirga)
The steps and any description are KEGG's general ones. This genome's genes are matched to them by orthology.
Class: Metabolism > Energy metabolism

Methane is metabolized principally by methanotrophs and methanogens in the global carbon cycle. Methanotrophs consume methane as the only source of carbon, while methanogens produce methane as a metabolic byproduct. Methylotrophs, which are microorganisms that can obtain energy for growth by oxidizing one-carbon compounds, such as methanol and methane, are situated between methanotrophs and methanogens. Methanogens can obtain energy for growth by converting a limited number of substrates to methane under anaerobic conditions. Three types of methanogenic pathways are known: CO2 to methane, methanol to methane, and acetate to methane. Methanogens use 2-mercaptoethanesulfonate (CoM; coenzyme M) as the terminal methyl carrier in methanogenesis and have four enzymes for CoM biosynthesis. Coenzyme B-Coenzyme M heterodisulfide reductase (Hdr), requiring for the final reaction steps of methanogenic pathway, is divided into two types: cytoplasmic HdrABC in most methanogens and membrane-bound HdrED in Methanosarcina species. In methanotrophs and methyltrophs methane is oxidized to form formaldehyde, which is at the diverging point for further oxidation to CO2 for energy source and assimilation for biosynthesis. There are three pathways that convert formaldehyde to C2 or C3 compounds: serine pathway, ribulose monophosphate pathway, and xylulose monophosphate pathway. The first two pathways are found in prokaryotes and the third is found in yeast. As a special case of methylotrophs, various amines can be used as carbon sources in trimethylamine metabolism.

Serine biosynthesis, glycerate-3P => serine (module M00020, complete in this genome):
1. 3-Phospho-D-glycerate => 3-Phosphonooxypyruvate. 3-Phospho-D-glycerate + NAD+ <=> 3-Phosphonooxypyruvate + NADH + H+ (R01513, EC 1.1.1.95). Catalysed by D-3-phosphoglycerate dehydrogenase / 2-oxoglutarate reductase: C1H87_13875, C1H87_03325.
2. 3-Phosphonooxypyruvate => O-Phospho-L-serine. O-Phospho-L-serine + 2-Oxoglutarate <=> 3-Phosphonooxypyruvate + L-Glutamate (R04173, EC 2.6.1.52). Catalysed by phosphoserine aminotransferase: C1H87_03320.
3. O-Phospho-L-serine => L-Serine. O-Phospho-L-serine + H2O <=> L-Serine + Orthophosphate (R00582, EC 3.1.3.3). Catalysed by phosphoserine phosphatase: serB (C1H87_22765).

Formaldehyde assimilation, xylulose monophosphate pathway (module M00344, partly present):
1. Formaldehyde => Glycerone. Reaction R01440. No gene is listed for this step.
2. Glycerone => Glycerone phosphate. Reaction R01011. No gene is listed for this step.
3. Glycerone phosphate <=> D-Fructose 1,6-bisphosphate. D-Fructose 1,6-bisphosphate <=> Glycerone phosphate + D-Glyceraldehyde 3-phosphate (R01068, EC 4.1.2.13). Catalysed by fructose-bisphosphate aldolase, class II: C1H87_06935.
4. D-Fructose 1,6-bisphosphate => D-Fructose 6-phosphate. D-Fructose 1,6-bisphosphate + H2O <=> D-Fructose 6-phosphate + Orthophosphate (R00762, EC 3.1.3.11). Catalysed by fructose-1,6-bisphosphatase I: C1H87_10700.

Further reactions:
* Glycine => L-Serine. 5,10-Methylenetetrahydrofolate + Glycine + H2O <=> Tetrahydrofolate + L-Serine (R00945, EC 2.1.2.1). Catalysed by glycine hydroxymethyltransferase: glyA (C1H87_02050).
* 2-Phospho-D-glycerate <=> Phosphoenolpyruvate. 2-Phospho-D-glycerate <=> Phosphoenolpyruvate + H2O (R00658, EC 4.2.1.11). Catalysed by enolase 1/2/3: C1H87_17325.
* Phosphoenolpyruvate => Oxaloacetate. Orthophosphate + Oxaloacetate <=> H2O + Phosphoenolpyruvate + CO2 (R00345, EC 4.1.1.31). Catalysed by phosphoenolpyruvate carboxylase: C1H87_10490.
* Oxaloacetate => (S)-Malate. (S)-Malate + NAD+ <=> Oxaloacetate + NADH + H+ (R00342, EC 1.1.1.37). Catalysed by malate dehydrogenase: mdh (C1H87_17590).
* Coenzyme M 7-mercaptoheptanoylthreonine-phosphate heterodisulfide => Coenzyme B + Coenzyme M. Coenzyme M 7-mercaptoheptanoylthreonine-phosphate heterodisulfide + Dihydromethanophenazine <=> Coenzyme B + Coenzyme M + Methanophenazine (R04540, EC 1.8.98.1). Catalysed by heterodisulfide reductase subunit D: C1H87_22755.
* Acetate <=> Acetyl phosphate. ATP + Acetate <=> ADP + Acetyl phosphate (R00315, EC 2.7.2.1). Catalysed by acetate kinase: C1H87_15925.
* Acetyl phosphate <=> Acetyl-CoA. Acetyl-CoA + Orthophosphate <=> CoA + Acetyl phosphate (R00230, EC 2.3.1.8). Catalysed by phosphate acetyltransferase: C1H87_15930.
* Acetate <=> Acetyl-CoA. ATP + Acetate + CoA <=> AMP + Diphosphate + Acetyl-CoA (R00235, EC 6.2.1.1). Catalysed by acetyl-CoA synthetase: acs (C1H87_21195).
* (2R)-3-Sulfolactate => 3-Sulfopyruvate. (2R)-3-Sulfolactate + NAD+ <=> 3-Sulfopyruvate + NADH + H+ (R07136, EC 1.1.1.37). Catalysed by malate dehydrogenase: mdh.
* D-Fructose 6-phosphate => D-Fructose 1,6-bisphosphate. ATP + D-Fructose 6-phosphate <=> ADP + D-Fructose 1,6-bisphosphate (R00756, EC 2.7.1.11). Catalysed by 6-phosphofructokinase 1: pfkA (C1H87_22710).
* L-Serine => 5,10-Methylenetetrahydromethanopterin. L-Serine + 5,6,7,8-Tetrahydromethanopterin <=> 5,10-Methylenetetrahydromethanopterin + Glycine + H2O (R09099, EC 2.1.2.1). Catalysed by glycine hydroxymethyltransferase: glyA.
* 2-Phospho-D-glycerate <=> 3-Phospho-D-glycerate (R01518, EC 5.4.2.12). Catalysed by 2,3-bisphosphoglycerate-independent phosphoglycerate mutase: C1H87_06700.

Modules complete in this genome:
* Serine biosynthesis, glycerate-3P => serine (M00020)
